A KEGG organism pathway
Organism: Candidatus Cytomitobacter primus (Prokaryotes > Bacteria > Alphaproteobacteria > Cytomitobacter)
Derived from the reference map by orthology, which does not show that the pathway is active here.

## Genes
mutS (FZC34_00050): (GenBank) DNA mismatch repair protein MutS [K03555]
mutL (FZC34_00575): (GenBank) DNA mismatch repair endonuclease MutL [K03572]
FZC34_02500: AAA family ATPase [K03657; EC 5.6.2.4]
FZC34_01110: exodeoxyribonuclease VII large subunit [K03601; EC 3.1.11.6]
xseB (FZC34_01245): (GenBank) exodeoxyribonuclease VII small subunit [K03602; EC 3.1.11.6]
FZC34_00130: hypothetical protein [K07462; EC 3.1.-.-]
ssb (FZC34_01530): (GenBank) single-stranded DNA-binding protein [K03111]
dnaE (FZC34_00415): (GenBank) DNA polymerase III subunit alpha [K02337; EC 2.7.7.7]
dnaN (FZC34_01490): (GenBank) DNA polymerase III subunit beta [K02338; EC 2.7.7.7]
dnaX (FZC34_02790): (GenBank) DNA polymerase III subunit gamma/tau [K02343; EC 2.7.7.7]
dnaQ (FZC34_02485): (GenBank) DNA polymerase III subunit epsilon [K02342; EC 2.7.7.7]
ligA (FZC34_00800): (GenBank) NAD-dependent DNA ligase LigA [K01972; EC 6.5.1.2]

This pathway is Mismatch repair - Candidatus Cytomitobacter primus.
KEGG pathway cpri03430
Class: Genetic Information Processing > Replication and repair

DNA mismatch repair (MMR) is a highly conserved biological pathway that plays a key role in maintaining genomic stability. MMR corrects DNA mismatches generated during DNA replication, thereby preventing mutations from becoming permanent in dividing cells. MMR also suppresses homologous recombination and was recently shown to play a role in DNA damage signaling. Defects in MMR are associated with genome-wide instability, predisposition to certain types of cancer including HNPCC, resistance to certain chemotherapeutic agents, and abnormalities in meiosis and sterility in mammalian systems. The Escherichia coli MMR pathway has been extensively studied and is well characterized. In E. coli, the mismatch-activated MutS-MutL-ATP complex licenses MutH to incise the nearest unmethylated GATC sequence. UvrD and an exonuclease generate a gap. This gap is filled by pol III and DNA ligase. The GATC sites are then methylated by Dam. Several human MMR proteins have been identified based on their homology to E. coli MMR proteins. These include human homologs of MutS and MutL. Although E. coli MutS and MutL proteins are homodimers, human MutS and MutL homologs are heterodimers. The role of hemimethylated dGATC sites as a signal for strand discrimination is not conserved from E. coli to human. Human MMR is presumed to be nick-directed in vivo, and is thought to discriminate daughter and template strands using a strand-specific nick.
